Protein biosynthesis > translation initiation > Pre-Initiation Complex (PIC) module > eIF3 mRNA-to-PIC binding complex > component eIF3d
Musa acuminata, MapMan bin assignment (PLAZA 5.0)

Identifier: 17.4.1.3.4
Parent bin: Protein biosynthesis > translation initiation > Pre-Initiation Complex (PIC) module > eIF3 mRNA-to-PIC binding complex

Genes assigned to this bin (3):
- Ma01_g07420
- Ma09_g06590
- Ma02_g10910
